Anthocyanin biosynthesis - Phalaenopsis equestris
KEGG pathway peq00942
Organism: Phalaenopsis equestris (Eukaryotes > Plants > Monocots > Orchid family)
The steps and any description are KEGG's general ones. This genome's genes are matched to them by orthology.
Class: Metabolism > Biosynthesis of other secondary metabolites

Reactions
- Pelargonidin => Pelargonidin 3-O-glucoside. Pelargonidin + UDP-glucose <=> Pelargonidin 3-O-glucoside + UDP (R06534, EC 2.4.1.115). Catalysed by anthocyanidin 3-O-glucosyltransferase: 110031211.
- Cyanidin => Cyanidin 3-O-glucoside. Cyanidin + UDP-glucose <=> Cyanidin 3-O-glucoside + UDP (R06535, EC 2.4.1.115). Catalysed by anthocyanidin 3-O-glucosyltransferase: 110031211.
- Delphinidin => Delphinidin 3-O-glucoside. Delphinidin + UDP-glucose <=> Delphinidin 3-O-glucoside + UDP (R06536, EC 2.4.1.115). Catalysed by anthocyanidin 3-O-glucosyltransferase: 110031211.
